# Virion - Lassa virus and SFTS virus - Scleropages formosus (Asian bonytongue)
KEGG pathway sfm03273
Organism: Scleropages formosus (Asian bonytongue) (Eukaryotes > Animals > Fishes > other Teleostei)
The steps and any description are KEGG's general ones. This genome's genes are matched to them by orthology.
Class: Genetic Information Processing > Information processing in viruses

Genes
  dag1 (108931370): dystroglycan 1 [K06265]
  108941942: dystroglycan 1 [K06265]
  108927770: transferrin receptor protein 1-like [K06503]
  tfrc (108935263): transferrin receptor protein 1 [K06503]
  lamp2 (108923170): lysosome-associated membrane glycoprotein 2 isoform X1 [K06528]
  108931031: lysosome-associated membrane glycoprotein 2-like [K06528]
  lamp1a (108938613): lysosome-associated membrane glycoprotein 1 [K06528]
  108918230: neuropilin-2-like isoform X1 [K06819]
  108920686: neuropilin-2-like isoform X1 [K06819]
  108940044: myosin-9-like isoform X1 [K10352]
  108918283: protocadherin-9-like [K16498]
  pcdh7b (108924190): protocadherin-7 isoform X1 [K16498]
  pcdh20l (108925375): protocadherin-20-like [K16498]
  pcdh1b (108925448): protocadherin-1 isoform X1 [K16498]
  pcdh11 (108925474): protocadherin-11 X-linked-like isoform X1 [K16498]
  108929120: protocadherin-20-like [K16498]
  pcdh9 (108930581): protocadherin-9 isoform X1 [K16498]
  108934241: protocadherin-1-like [K16498]
  108942365: protocadherin-20-like [K16498]
